Pentose phosphate pathway in Methanocaldococcus vulcanius M7

Class: Carbohydrate degradation. Proteins placed by automatic annotation (unreviewed entries).

Sub-pathway: D-ribose 5-phosphate from D-ribulose 5-phosphate (non-oxidative stage)
Step 1 of 1: ribose-5-phosphate isomerase (EC 5.3.1.6). Genes: rpiA (Metvu_0167, C9REN2)
  aldehydo-D-ribose 5-phosphate = D-ribulose 5-phosphate [RHEA:14657]

Sub-pathway: D-glyceraldehyde 3-phosphate and beta-D-fructose 6-phosphate from D-ribose 5-phosphate and D-xylulose 5-phosphate (non-oxidative stage)
Step 2 of 3: transaldolase (EC 2.2.1.2). Genes: tal (Metvu_1451, C9RIA2)
  D-sedoheptulose 7-phosphate + D-glyceraldehyde 3-phosphate = D-erythrose 4-phosphate + beta-D-fructose 6-phosphate [RHEA:17053]
